Clusters of the STRING functional association network
Organism: Selaginella moellendorffii

Aldo-keto reductase (NADP) activity, and Aldo/keto reductase, conserved site: D8QWB0_SELML, D8R096_SELML, D8RAP0_SELML, D8RMD4_SELML, D8RU65_SELML, D8SLF8_SELML
Diaminopimelate biosynthetic process, and Aldo-keto reductase (NADP) activity: D8R6G2_SELML, D8REI8_SELML, D8S4J1_SELML, D8SEQ0_SELML, D8SHN4_SELML, D8SLF7_SELML
Mlo family, and tRNA threonylcarbamoyladenosine metabolic process: D8QRB8_SELML, MLO, MLO-2, MLO-3, D8QYA2_SELML, D8QYZ7_SELML, MLO-4, D8R353_SELML, MLO-5, MLO-6, D8R471_SELML, MLO-7, D8RE60_SELML, D8RJI4_SELML, D8RNY3_SELML, D8RTZ0_SELML, D8S2J7_SELML, GCP2, MLO-10, MLO-11, D8SHM4_SELML, MLO-12, GCP1, GCP1-2, D8STX1_SELML, D8SXC4_SELML, D8T0L0_SELML, D8T0Y8_SELML, D8T0Y9_SELML, MLO-14, D8T5X8_SELML, D8T665_SELML, D8T670_SELML, D8T673_SELML, D8T7T9_SELML, D8TC75_SELML, D8TGH9_SELML
tRNA threonylcarbamoyladenosine metabolic process, and Mlo family: D8QRB8_SELML, MLO-2, MLO-3, D8QYA2_SELML, D8QYZ7_SELML, D8R353_SELML, MLO-6, D8R471_SELML, MLO-7, D8RE60_SELML, D8RJI4_SELML, D8RNY3_SELML, D8RTZ0_SELML, D8S2J7_SELML, GCP2, MLO-10, D8SHM4_SELML, MLO-12, GCP1, GCP1-2, D8STX1_SELML, D8SXC4_SELML, D8T0L0_SELML, D8T0Y9_SELML, MLO-14, D8T5X8_SELML, D8T665_SELML, D8T670_SELML, D8T673_SELML, D8T7T9_SELML, D8TC75_SELML, D8TGH9_SELML
tRNA threonylcarbamoyladenosine metabolic process, and Pyrimidine salvage: MLO-2, MLO-3, D8QYA2_SELML, D8QYZ7_SELML, D8R353_SELML, MLO-6, D8R471_SELML, MLO-7, D8RE60_SELML, D8RNY3_SELML, D8RTZ0_SELML, D8S2J7_SELML, GCP2, D8SHM4_SELML, GCP1, GCP1-2, D8STX1_SELML, D8SXC4_SELML, D8T0L0_SELML, D8T0Y9_SELML, D8T5X8_SELML, D8T665_SELML, D8T670_SELML, D8T673_SELML, D8T7T9_SELML, D8TC75_SELML, D8TGH9_SELML
Mixed, incl. tRNA threonylcarbamoyladenosine metabolic process, and Telomere recombination: D8QYA2_SELML, D8R353_SELML, D8R471_SELML, D8RE60_SELML, D8RNY3_SELML, D8RTZ0_SELML, D8S2J7_SELML, GCP2, D8SHM4_SELML, GCP1, GCP1-2, D8STX1_SELML, D8SXC4_SELML, D8T0L0_SELML, D8T0Y9_SELML, D8T5X8_SELML, D8T665_SELML, D8T670_SELML, D8T673_SELML, D8T7T9_SELML, D8TC75_SELML, D8TGH9_SELML
Mixed, incl. tRNA threonylcarbamoyladenosine modification, and Serine/threonine-protein kinase Bud32: D8QYA2_SELML, D8R353_SELML, D8RNY3_SELML, D8RTZ0_SELML, D8S2J7_SELML, GCP2, D8SHM4_SELML, GCP1, GCP1-2, D8SXC4_SELML, D8T5X8_SELML, D8T665_SELML, D8T670_SELML, D8T673_SELML, D8T7T9_SELML, D8TC75_SELML, D8TGH9_SELML
EKC/KEOPS complex, and Peptidase M22, conserved site: D8QYA2_SELML, D8R353_SELML, D8RTZ0_SELML, GCP2, D8SHM4_SELML, GCP1, GCP1-2, D8T665_SELML, D8T670_SELML, D8T673_SELML, D8TC75_SELML
EKC/KEOPS complex: D8QYA2_SELML, D8R353_SELML, D8RTZ0_SELML, GCP2, GCP1-2, D8TC75_SELML
Mixed, incl. MRN-interacting protein, and Protein translocase subunit SecY: D8QSU4_SELML, D8R2L6_SELML, D8SSK0_SELML, D8TCM7_SELML, D8TE45_SELML
PAZ domain, and RNAi-mediated antiviral immune response: D8QNJ9_SELML, D8QXC6_SELML, D8QXD4_SELML, D8QZA8_SELML, D8R464_SELML, D8R5H3_SELML, D8RDS6_SELML, D8RNT3_SELML, D8RQ36_SELML, D8RS27_SELML, D8RWJ5_SELML, D8RZI9_SELML, D8S4F9_SELML, D8S5T9_SELML, D8S6S9_SELML, D8S6T1_SELML, D8S6V8_SELML, D8SBW4_SELML, D8SE51_SELML, D8SE59_SELML, D8SFI5_SELML, D8SFW9_SELML, D8SJH0_SELML, D8SMV3_SELML, D8SNM6_SELML, D8SNM8_SELML, D8SQZ6_SELML, D8SSV7_SELML, D8SXH6_SELML, D8T0Z6_SELML, D8T4Y6_SELML, D8T7C6_SELML, D8T7C8_SELML, D8T7D0_SELML, D8T8L1_SELML, D8TAV7_SELML, D8TAV8_SELML, D8TDP4_SELML, D8TDP5_SELML, D8TGF4_SELML, D8TGH0_SELML
PAZ domain, and Ribonuclease III activity: D8QNJ9_SELML, D8QXC6_SELML, D8QZA8_SELML, D8R464_SELML, D8R5H3_SELML, D8RDS6_SELML, D8RNT3_SELML, D8RQ36_SELML, D8RS27_SELML, D8RWJ5_SELML, D8RZI9_SELML, D8S4F9_SELML, D8S5T9_SELML, D8S6S9_SELML, D8S6T1_SELML, D8S6V8_SELML, D8SBW4_SELML, D8SFI5_SELML, D8SFW9_SELML, D8SJH0_SELML, D8SMV3_SELML, D8SNM6_SELML, D8SNM8_SELML, D8SQZ6_SELML, D8SSV7_SELML, D8SXH6_SELML, D8T0Z6_SELML, D8T4Y6_SELML, D8T7C6_SELML, D8T7D0_SELML, D8T8L1_SELML, D8TGF4_SELML, D8TGH0_SELML
PAZ domain superfamily, and Translin family: D8QZA8_SELML, D8R5H3_SELML, D8RNT3_SELML, D8RS27_SELML, D8S6S9_SELML, D8S6T1_SELML, D8S6V8_SELML, D8SBW4_SELML, D8SFI5_SELML, D8SFW9_SELML, D8SJH0_SELML, D8SNM6_SELML, D8SNM8_SELML, D8T7C6_SELML, D8T7D0_SELML, D8TGF4_SELML, D8TGH0_SELML
Mid domain of argonaute, and Translin family: D8QZA8_SELML, D8R5H3_SELML, D8RNT3_SELML, D8RS27_SELML, D8S6T1_SELML, D8SBW4_SELML, D8SFI5_SELML, D8SFW9_SELML, D8SJH0_SELML, D8T7C6_SELML, D8TGF4_SELML
Translin family, and Mid domain of argonaute: D8QZA8_SELML, D8S6T1_SELML, D8SBW4_SELML, D8SFW9_SELML, D8TGF4_SELML
Argonaute, linker 1 domain, and Double-stranded RNA binding motif: D8R464_SELML, D8RDS6_SELML, D8RQ36_SELML, D8RWJ5_SELML, D8RZI9_SELML, D8SMV3_SELML, D8SSV7_SELML, D8T0Z6_SELML, D8T4Y6_SELML, D8T8L1_SELML
PAZ domain, and Argonaute, linker 1 domain: D8RDS6_SELML, D8RWJ5_SELML, D8RZI9_SELML, D8T0Z6_SELML, D8T8L1_SELML
Mixed, incl. XS domain, and 3-RNA ribose 2-O-methyltransferase, Hen1: D8R464_SELML, D8RQ36_SELML, D8SMV3_SELML, D8SSV7_SELML, D8T4Y6_SELML
Helicase MOV-10/SDE3, DEXXQ/H-box helicase domain, and RISC complex: D8QXD4_SELML, D8SE51_SELML, D8TAV7_SELML, D8TAV8_SELML, D8TDP4_SELML
Mixed, incl. RNA-directed RNA polymerase complex, and Nucleotidyltransferase Trf4-like: D8QVI4_SELML, D8R0I4_SELML, D8R1E7_SELML, D8R9J3_SELML, D8RBX2_SELML, D8RFW8_SELML, D8RHT8_SELML, D8RIL7_SELML, D8RJ32_SELML, D8RQ81_SELML, D8RTU0_SELML, D8RV28_SELML, D8RZX5_SELML, SELMODRAFT_315, D8SEC9_SELML, DHC2-2, D8SX78_SELML, D8T053_SELML, D8T1Q9_SELML, D8T5C0_SELML, D8T6W0_SELML, D8TDH3_SELML
RNA-directed RNA polymerase complex, and Ferritin: D8QVI4_SELML, D8R1E7_SELML, D8R9J3_SELML, D8RFW8_SELML, D8RIL7_SELML, D8RJ32_SELML, D8RQ81_SELML, D8RV28_SELML, D8RZX5_SELML, SELMODRAFT_315, D8SEC9_SELML, D8SX78_SELML, D8T053_SELML, D8T6W0_SELML, D8TDH3_SELML
RNA-directed RNA polymerase complex: D8QVI4_SELML, D8R9J3_SELML, D8RQ81_SELML, D8RV28_SELML, SELMODRAFT_315, D8SEC9_SELML, D8SX78_SELML, D8T053_SELML, D8T6W0_SELML, D8TDH3_SELML
RNA-directed RNA polymerase complex: D8QVI4_SELML, D8RQ81_SELML, D8SEC9_SELML, D8SX78_SELML, D8T053_SELML
RNA-directed RNA polymerase complex: D8R9J3_SELML, D8RV28_SELML, SELMODRAFT_315, D8T6W0_SELML, D8TDH3_SELML
DNA methylation on cytosine, and SRA-YDG superfamily: D8QSX0_SELML, D8R244_SELML, D8RRN1_SELML, MET1-2, SDG33-1, D8RXI8_SELML, D8S568_SELML, D8S5N8_SELML, D8S663_SELML, D8S723_SELML, D8SJK9_SELML, D8SMQ8_SELML, D8SSP4_SELML, D8SVC0_SELML, D8T7C4_SELML, D8T998_SELML
Mixed, incl. C-5 methylation of cytosine, and methyl-CpNpG binding: D8QSX0_SELML, D8R244_SELML, MET1-2, SDG33-1, D8RXI8_SELML, D8S568_SELML, D8S5N8_SELML, D8S723_SELML, D8SMQ8_SELML, D8SVC0_SELML, D8T7C4_SELML
C-5 methylation of cytosine, and Transposition: MET1-2, SDG33-1, D8S568_SELML, D8S723_SELML, D8SVC0_SELML
UHRF1/2-like, and CDCA7/CDA7L: D8RRN1_SELML, D8S663_SELML, D8SJK9_SELML, D8SSP4_SELML, D8T998_SELML
Mixed, incl. Regulation of siRNA production, and Cupin superfamily (DUF985): D8R385_SELML, D8R9U1_SELML, D8RJQ3_SELML, D8RRU2_SELML, D8S0K9_SELML, D8SB96_SELML, D8SEL3_SELML, D8SJR3_SELML, D8T300_SELML, D8TB06_SELML, D8TCA7_SELML, D8TCB2_SELML
Domain of unknown function DUF3741, and Polymerase, nucleotidyl transferase domain: D8R385_SELML, D8RJQ3_SELML, D8S0K9_SELML, D8SB96_SELML, D8TCA7_SELML, D8TCB2_SELML
Regulation of siRNA production, and Cupin superfamily (DUF985): D8R9U1_SELML, D8RRU2_SELML, D8SEL3_SELML, D8SJR3_SELML, D8T300_SELML, D8TB06_SELML
Mixed, incl. RS4NT (NUC023) domain, and Ribosomal protein S3, conserved site: D8QQW3_SELML, D8QTD1_SELML, D8QYU9_SELML, D8SB25_SELML, D8SLS7_SELML
HDR through Single Strand Annealing (SSA), and DNA replication factor C complex: D8QQE4_SELML, D8QR38_SELML, D8QTS9_SELML, D8QY21_SELML, RAD50-1, D8QZZ4_SELML, MRE11-1, D8R7U6_SELML, D8R8J1_SELML, D8R9V1_SELML, D8RCM3_SELML, D8RD68_SELML, D8RF20_SELML, MEI1-1, D8RHQ7_SELML, D8RIM2_SELML, D8RJV6_SELML, D8RML1_SELML, D8RSI7_SELML, D8RT82_SELML, D8RUS6_SELML, D8RVD9_SELML, D8RZD7_SELML, D8S238_SELML, D8S3C6_SELML, MRE11-2, D8S4W7_SELML, D8S7B4_SELML, D8S7W2_SELML, D8SB09_SELML, Lhcb3-2, D8SIQ7_SELML, D8SK14_SELML, D8SLP5_SELML, D8SLP9_SELML, D8SMC1_SELML, D8SMK2_SELML, D8SN98_SELML, D8SNA1_SELML, D8SP02_SELML, MEI1-2, D8SR37_SELML, D8SSL3_SELML, D8STU7_SELML, D8SU57_SELML, D8SU58_SELML, D8SV71_SELML, D8SWC2_SELML, D8SY80_SELML, D8SY85_SELML, D8SZ41_SELML, D8SZD6_SELML, D8T391_SELML, D8T4K9_SELML, D8T620_SELML, D8T7Z5_SELML, D8TC00_SELML, RAD50-2, D8TFY7_SELML
Mixed, incl. DNA replication factor C complex, and Sensing of DNA Double Strand Breaks: D8QQE4_SELML, D8QR38_SELML, D8QTS9_SELML, D8QY21_SELML, RAD50-1, D8QZZ4_SELML, MRE11-1, D8R7U6_SELML, D8R8J1_SELML, D8R9V1_SELML, D8RCM3_SELML, D8RF20_SELML, MEI1-1, D8RHQ7_SELML, D8RIM2_SELML, D8RJV6_SELML, D8RML1_SELML, D8RT82_SELML, D8RUS6_SELML, D8RVD9_SELML, D8RZD7_SELML, D8S238_SELML, D8S3C6_SELML, MRE11-2, D8S4W7_SELML, D8S7B4_SELML, D8S7W2_SELML, D8SB09_SELML, Lhcb3-2, D8SIQ7_SELML, D8SK14_SELML, D8SLP5_SELML, D8SLP9_SELML, D8SMK2_SELML, D8SN98_SELML, D8SNA1_SELML, D8SP02_SELML, MEI1-2, D8SR37_SELML, D8STU7_SELML, D8SU57_SELML, D8SU58_SELML, D8SWC2_SELML, D8SY80_SELML, D8SY85_SELML, D8SZ41_SELML, D8T391_SELML, D8T4K9_SELML, D8T620_SELML, D8T7Z5_SELML, D8TC00_SELML, RAD50-2, D8TFY7_SELML
Mixed, incl. DNA replication factor C complex, and Sensing of DNA Double Strand Breaks: D8QR38_SELML, D8QTS9_SELML, D8QY21_SELML, RAD50-1, D8QZZ4_SELML, MRE11-1, D8R7U6_SELML, D8R8J1_SELML, D8R9V1_SELML, D8RCM3_SELML, MEI1-1, D8RHQ7_SELML, D8RJV6_SELML, D8RML1_SELML, D8RT82_SELML, D8RUS6_SELML, D8RZD7_SELML, D8S3C6_SELML, MRE11-2, D8S4W7_SELML, D8S7B4_SELML, D8S7W2_SELML, D8SB09_SELML, Lhcb3-2, D8SIQ7_SELML, D8SK14_SELML, D8SLP5_SELML, D8SLP9_SELML, D8SMK2_SELML, D8SN98_SELML, D8SNA1_SELML, D8SP02_SELML, D8SR37_SELML, D8STU7_SELML, D8SU57_SELML, D8SU58_SELML, D8SWC2_SELML, D8SY80_SELML, D8SY85_SELML, D8SZ41_SELML, D8T391_SELML, D8T4K9_SELML, D8TC00_SELML, RAD50-2, D8TFY7_SELML
Sensing of DNA Double Strand Breaks, and UME domain: D8QR38_SELML, RAD50-1, MRE11-1, D8R7U6_SELML, D8RT82_SELML, D8RZD7_SELML, D8S3C6_SELML, MRE11-2, D8S7B4_SELML, D8S7W2_SELML, Lhcb3-2, D8SIQ7_SELML, D8SP02_SELML, D8STU7_SELML, D8SU57_SELML, D8SU58_SELML, D8SWC2_SELML, D8SZ41_SELML, D8T391_SELML, RAD50-2
Sensing of DNA Double Strand Breaks, and UME domain: RAD50-1, MRE11-1, D8RT82_SELML, D8S3C6_SELML, MRE11-2, D8S7B4_SELML, D8S7W2_SELML, D8SIQ7_SELML, D8SU57_SELML, D8SU58_SELML, D8SWC2_SELML, D8SZ41_SELML, D8T391_SELML, RAD50-2
Mixed, incl. Mre11 complex, and UME domain: MRE11-1, D8RT82_SELML, D8S7W2_SELML, D8SIQ7_SELML, D8SU58_SELML, D8SZ41_SELML, RAD50-2
Helix-turn-helix domain, and Xeroderma pigmentosum G I-region: D8QR38_SELML, D8R7U6_SELML, D8RZD7_SELML, Lhcb3-2, D8STU7_SELML
DNA replication factor C complex, and Checkpoint clamp complex: D8QY21_SELML, D8QZZ4_SELML, D8RCM3_SELML, D8RHQ7_SELML, D8RML1_SELML, D8RUS6_SELML, D8SB09_SELML, D8SK14_SELML, D8SLP5_SELML, D8SMK2_SELML, D8SN98_SELML, D8SR37_SELML, D8SY80_SELML, D8SY85_SELML, D8T4K9_SELML, D8TC00_SELML, D8TFY7_SELML
